Cell wall organisation > sporopollenin
Ananas comosus, MapMan bin assignment (PLAZA 5.0)

Identifier: 21.8
Parent bin: Cell wall organisation
Child terms with annotated genes: Cell wall organisation > sporopollenin > biosynthesis (10); Cell wall organisation > sporopollenin > export (1); Cell wall organisation > sporopollenin > exine wall formation (3)

Cell wall organisation > sporopollenin > biosynthesis (10):
- Aco000847
- LOC109716805 (tetraketide alpha-pyrone reductase 2-like)
- LOC109711565 (4-coumarate--CoA ligase-like 9)
- Aco020654
- LOC109714798 (type III polyketide synthase B-like)
- LOC109721150 (cytochrome P450 704B1)
- Aco000717
- LOC109714523 (type III polyketide synthase A)
- LOC109718109 (cytochrome P450 703A2)
- LOC109721465 (fatty acyl-CoA reductase 2)

Cell wall organisation > sporopollenin > export (1):
Aco023619

Cell wall organisation > sporopollenin > exine wall formation (3):
- Aco000485
- Aco011138
- Aco016205
